One subsystem of Gut microbiome atlas model msp_0548, a genome-scale metabolic model of unclassified Lachnospiraceae (metagenomic species pangenome msp_0548): 18 reactions.
The model file names no subsystems; reactions are grouped by the subsystem or pathway that their identifiers have in BiGG, VMH, KEGG or MetaCyc, so a group may be only a fragment of its pathway.

- L-Serine + indol -> H2O + L-Tryptophan in the cytosol. L-Serine hydro-lyase (adding indoleglycerol-phosphate) (EC 4.2.1.20), no gene assigned.
- H+ + Pretyrosine -> H2O + CO2 + L-Phenylalanine in the cytosol. L-Arogenate hydro-lyase (decarboxylating) (EC 4.2.1.51, 4.2.1.91), no gene assigned.
- H2O + Phosphoenolpyruvate + D-Erythrose4-phosphate -> Phosphate + H+ + DAHP in the cytosol. Phosphoenolpyruvate:D-erythrose-4-phosphate (EC 2.5.1.54, 4.1.2.15), no gene assigned.
- DAHP -> Phosphate + H+ + 5-Dehydroquinate in the cytosol. 2-Dehydro-3-deoxy-D-arabino-heptonate 7-phosphate phosphate-lyase (EC 4.2.3.4, 4.6.1.3), no gene assigned.
- 5-Dehydroquinate -> H2O + 3-Dehydroshikimate in the cytosol. 3-Dehydroquinate hydro-lyase (EC 4.2.1.10), no gene assigned.
- NADP + Shikimate <-> NADPH + H+ + 3-Dehydroshikimate in the cytosol. Shikimate:NADP+ 5-oxidoreductase (EC 1.1.1.25, 1.1.1.282), no gene assigned.
- Glyceraldehyde3-phosphate + indol -> Indoleglycerol phosphate in the cytosol. (1S,2R)-1-C-(indol-3-yl)glycerol 3-phosphate (EC 4.1.2.8, 4.2.1.20), no gene assigned.
- ATP + Shikimate -> ADP + 3-phosphoshikimate in the cytosol. ATP:shikimate 3-phosphotransferase (EC 2.7.1.71), no gene assigned.
- Phosphoenolpyruvate + 3-phosphoshikimate <-> Phosphate + H+ + 5-O--1-Carboxyvinyl-3-phosphoshikimate in the cytosol. Phosphoenolpyruvate:3-phosphoshikimate (EC 2.5.1.19), no gene assigned.
- 5-O--1-Carboxyvinyl-3-phosphoshikimate -> Phosphate + H+ + Chorismate in the cytosol. 5-O-(1-Carboxyvinyl)-3-phosphoshikimate phosphate-lyase (EC 4.2.3.5), no gene assigned.
- NH3 + Chorismate -> H2O + Pyruvate + H+ + Anthranilate in the cytosol. Chorismate pyruvate-lyase (amino-accepting) (EC 4.1.3.27), no gene assigned.
- Anthranilate + PRPP -> PPi + N-5-phosphoribosyl-anthranilate in the cytosol. N-(5-Phospho-D-ribosyl)anthranilate:pyrophosphate (EC 2.4.2.18), no gene assigned.
- N-5-phosphoribosyl-anthranilate <-> 1-(2-carboxyphenylamino)-1-deoxyribulose 5-phosphate in the cytosol. N-(5-Phospho-beta-D-ribosyl)anthranilate ketol-isomerase (EC 5.3.1.24), no gene assigned.
- H+ + 1-(2-carboxyphenylamino)-1-deoxyribulose 5-phosphate -> H2O + CO2 + Indoleglycerol phosphate in the cytosol. 1-(2-Carboxyphenylamino)-1-deoxy-D-ribulose-5-phosphate (EC 4.1.1.48), no gene assigned.
- L-Glutamine + Chorismate -> Pyruvate + L-Glutamate + H+ + Anthranilate in the cytosol. Chorismate pyruvate-lyase (amino-accepting) (EC 4.1.3.27), no gene assigned.
- Chorismate -> Prephenate in the cytosol. Chorismate pyruvatemutase (EC 5.4.99.5), no gene assigned.
- H+ + Prephenate -> H2O + CO2 + Phenylpyruvate in the cytosol. Prephenate hydro-lyase (decarboxylating) (EC 4.2.1.51, 4.2.1.91), no gene assigned.
- NAD + Prephenate -> NADH + CO2 + p-hydroxyphenylpyruvate in the cytosol. Prephenate:NAD+ oxidoreductase(decarboxylating) (EC 1.3.1.12, 1.3.1.43, 1.3.1.52), no gene assigned.

Subsystem: Phenylalanine, tyrosine and tryptophan biosynthesis